Sphingolipid metabolism in unclassified Muribaculaceae (metagenomic species pangenome msp_0753)
Subsystem of Gut microbiome atlas model msp_0753, a genome-scale metabolic model of unclassified Muribaculaceae (metagenomic species pangenome msp_0753). It holds 5 reactions.
The model file names no subsystems; reactions are grouped by the subsystem or pathway that their identifiers have in BiGG, VMH, KEGG or MetaCyc, so a group may be only a fragment of its pathway.

1. beta-D-Galactosyl-1,4-beta-D-glucosylceramide galactohydrolase, EC 3.2.1.23
   H2O + LacCer => beta D-Galactose + Glucocerebroside  (cytosol)

2. D-Glucosyl-N-acylsphingosine glucohydrolase, EC 3.2.1.45
   H2O + Glucocerebroside => D-Glucose + Ceramide  (cytosol)

3. Sulfatide sulfohydrolase, EC 3.1.6.1, 3.1.6.8
   H2O + Sulfatide => Sulfate + H+ + Cerebroside  (cytosol)

4. beta-D-Galactosyl-1,4-beta-D-glucosylceramide galactohydrolase, EC 3.2.1.23
   H2O + LacCer => Galactose + Glucocerebroside  (cytosol)

5. Digalactosylceramide galactohydrolase, EC 3.2.1.22
   H2O + Digalactosylceramide => Galactose + Cerebroside  (cytosol)